A KEGG organism pathway
Organism: Flavobacterium davisii (Prokaryotes > Bacteria > Bacteroidota > Flavobacterium)
The steps and any description are KEGG's general ones. This genome's genes are matched to them by orthology.
Only part of this genome's gene assignments is listed here.

Reactions:
- Phenylacetic acid => Phenylacetyl-CoA. ATP + Phenylacetic acid + CoA <=> AMP + Diphosphate + Phenylacetyl-CoA (R02539, EC 6.2.1.30). Catalysed by phenylacetate-CoA ligase: JJC05_05420.

Name of this pathway: Phenylalanine metabolism - Flavobacterium davisii
KEGG pathway fdv00360
Class: Metabolism > Amino acid metabolism
